Organism: Rhizopus stolonifer. Proteins placed by automatic annotation (unreviewed entries).

Sub-pathway: phosphatidylethanolamine from CDP-diacylglycerol
Step 2 of 2: phosphatidylserine decarboxylase (EC 4.1.1.65). Genes: PSD1 (CU098_004537, A0A367JPQ7), PSD2 (CU098_008171, A0A367KN06)
  a 1,2-diacyl-sn-glycero-3-phospho-L-serine + H(+) = a 1,2-diacyl-sn-glycero-3-phosphoethanolamine + CO2 [RHEA:20828]

Not placed at a step:
Other members. Genes: PCYT2_2 (CU098_005107, A0A367IL21), PCYT2_3 (CU098_006651, A0A367JBE2), CU098_000029 (A0A367JH84), CU098_000511 (A0A367JJD9), PCYT2_1 (CU098_003317, A0A367KTL9), PCYT2_4 (CU098_011233, A0A367KTS4)

Pathway: phosphatidylethanolamine biosynthesis (phospholipid metabolism) in Rhizopus stolonifer.
